# Homologous recombination - Flavisolibacter tropicus
KEGG pathway fla03440
Organism: Flavisolibacter tropicus (Prokaryotes > Bacteria > Bacteroidota > Flavisolibacter)
Derived from the reference map by orthology, which does not show that the pathway is active here.
Class: Genetic Information Processing > Replication and repair

Genes:
- SY85_08785: recombinase RecJ [K07462; EC 3.1.-.-]
- SY85_07120: single-stranded DNA-binding protein [K03111]
- SY85_17620: single-stranded DNA-binding protein [K03111]
- SY85_01425: DNA recombination protein RecF [K03629]
- SY85_18765: DNA recombination protein RecO [K03584]
- SY85_13235: recombinase RecR [K06187]
- SY85_15505: recombinase RecA [K03553]
- SY85_15490: DNA polymerase I [K02335; EC 2.7.7.7]
- SY85_08380: ATP-dependent DNA helicase RuvA [K03550]
- SY85_19510: ATP-dependent DNA helicase RuvB [K03551; EC 5.6.2.4]
- SY85_19150: hypothetical protein [K01159; EC 3.1.21.10]
- SY85_09660: ATP-dependent DNA helicase [K03655; EC 5.6.2.4]
- SY85_04205: DNA polymerase III subunit alpha [K02337; EC 2.7.7.7]
- SY85_16090: DNA polymerase III subunit beta [K02338; EC 2.7.7.7]
- SY85_08695: DNA polymerase III subunit gamma/tau [K02343; EC 2.7.7.7]
- SY85_01685: DNA polymerase III subunit delta [K02340; EC 2.7.7.7]
- SY85_17545: DNA polymerase III subunit gamma/tau [K02341; EC 2.7.7.7]
- SY85_04810: DNA polymerase III subunit epsilon [K02342; EC 2.7.7.7]
- SY85_18570: exonuclease [K02342; EC 2.7.7.7]
- SY85_22635: DNA polymerase III subunit epsilon [K02342; EC 2.7.7.7]
- SY85_24265: primosomal protein N' [K04066; EC 5.6.2.4]
